Protein processing in endoplasmic reticulum - Aestuariibaculum sp. YM273
KEGG pathway aest04141
Organism: Aestuariibaculum sp. YM273 (Prokaryotes > Bacteria > Bacteroidota > Aestuariibaculum)
Genes are placed on KEGG's reference pathway by orthology. The organism may not use every step.
Class: Genetic Information Processing > Folding, sorting and degradation

## Genes
  htpG (RBH94_01610): molecular chaperone HtpG [K04079]
  RBH94_09325: Hsp20/alpha crystallin family protein [K13993]
  RBH94_10950: Hsp20/alpha crystallin family protein [K13993]
  RBH94_13415: Hsp20/alpha crystallin family protein [K13993]
